eumelanin biosynthesis

Organism: Zea mays Ky21
Source: MaizeGDB_E2P2_Ky21 E2P2 pathway table (computationally predicted pathway/genome database)

Steps:
1. L-dopachrome => 5,6-dihydroxyindole-2-carboxylate (EC 5.3.3.12; DOPACHROME-DELTA-ISOMERASE-RXN)
   enzyme: L-dopachrome isomerase, encoded by Zm00031ab202930, Zm00031ab235980
2. 5,6-dihydroxyindole-2-carboxylate + dioxygen + a reduced two electron carrier => indole-5,6-quinone-2-carboxylate + 2 H2O + an oxidized electron carrier (RXN-11406)
   no enzyme is linked to this step in the database
3. H+ + L-dopachrome => 5,6-dihydroxyindole + CO2 (RXN-11403; spontaneous)
4. 5,6-dihydroxyindole + dioxygen + a reduced two electron carrier => indole-5,6-quinone + 2 H2O + an oxidized electron carrier (RXN-11404)
   no enzyme is linked to this step in the database
5. indole-5,6-quinone + indole-5,6-quinone-2-carboxylate + 5,6-dihydroxyindole-2-carboxylate + 5,6-dihydroxyindole => melanochrome (RXN-11408)
   no enzyme is linked to this step in the database
   follows step 2
6. n melanochrome => eumelanin (RXN-11444)
   no enzyme is linked to this step in the database

Genes (2): Zm00031ab202930, Zm00031ab235980

Identifier: PWY-6498
Synonyms: melanochrome biosynthesis; melanogenesis
Pathway class: Other Biosynthesis
Evidence in the reference record: computational

Summary (from the reference record of this pathway):
Summary from MetaCyc:

Eumelanin is a common type of melanin pigment, which is found in hair and skin. There are two types of eumelanin, black and brown, which differ by their pattern of polymer bonds. A small amount of black eumelanin in the absence of other pigments causes grey hair, while a small amount of brown eumelanin in the absence of other pigments causes yellow (blond) color hair.

Spectroscopic studies of the biosynthesis of eumelanin showed that it takes place in three chromophoric phases. The first phase corresponds to the formation of the red pigment L-dopachrome (λmax 475 nm) (see L-dopa and L-dopachrome biosynthesis). The second phase corresponds to a purple intermediate, which was designated melanochrome, with a broad absorption maximum at 540 nm, and the third phase is characterized by a general absorption due to eumelanin.

The oxidation of L-dopachrome to melanochrome occurs spontaneously in vitro but has been shown to be under enzymatic control in vivo. L-dopachrome is converted into two compounds - a spontaneous decarboxylation to 5,6-dihydroxyindole, and an enzymatic tautomerization to 5,6-dihydroxyindole-2-carboxylate [PMID 4031539]. Both of these products are then oxidized to quinones, which are polymerized to form melanochrome and eventually eumelanin.

In vertebrates, the pathway involves the activities of three related proteins, all members of the tyrosinase gene family: tyrosinase (HS01248), tyrosinase-related protein 1 (G-11989) and tyrosinase-related protein 2 (G-11991).

The enzymatic activities of tyrosinase and tyrosinase-related protein 2 (L-dopachrome tautomerase) are well established. Tyrosinase is the initial, rate-limiting enzyme of melanogenesis, catalyzing the first two steps from L-tyrosine via L-dopa to dopaquinone, which goes through a series of spontaneous reactions yielding L-dopachrome (see L-dopa and L-dopachrome biosynthesis). Subsequently, the G-11991-encoded L-dopachrome tautomerase converts L-dopachrome into 5,6-dihydroxyindole-2-carboxylate (DHICA).

The role of the third family member, G-11989, is less clear. Despite its structural similarity to Tyr and Dct, the enzymatic function of Tyrp1 is controversial and might be species-specific [PMID 11775055]. A MONOMER-15620 (DHICA oxidase) activity has been demonstrated for the murine G-11989 protein [PMID 8027058, 7813420, 7855068], but in humans HS01248 and not TYRP1 performs this function [PMID 9758418, 11171088]. As Tyr and Tyrp1 are part of the ‘melanogenic complex’ and are known to form heterodimers, it is possible that the main function of human Tyrp1 is to stabilize tyrosinase [PMID 7787879, 9822646, 18042623].

The two products of L-dopachrome oxidation, indole-5,6-quinone and indole-5,6-quinone-2-carboxylate, polymerize to form a mixture of different dimers and trimers, known under the name melanochrome. The polymerization can be induced by the presence of certain metal ions such as Ni2+ or Zn2+, but could also be catalyzed enzymatically by tyrosinase or by peroxidases. Different routes were shown to result in the formation of different compounds. For example, studies using 5,6-dihydroxyindole as substrate found that the predominant product was the 2-2'-linked dimer 2-(5,6-dihydroxy-1H-indol-2-yl)-1H-indole-5,6-diol when metal ions were added, but the 2-4'-linked dimer 2-(5,6-dihydroxy-1H-indol-4-yl)-1H-indole-5,6-diol when tyrosinase was added. When peroxidase was added to the reaction, the 2-4'-linked dimer was still formed, but a third product, the 2-7'-linked dimer 2-(5,6-dihydroxy-1H-indol-7-yl)-1H-indole-5,6-diol was also present. Similarly, when indole-5,6-quinone-2-carboxylate was used as substrate, the predominant product was the 4-4'-linked dimer 4-(2-carboxylato-5,6-dihydroxy-1H-indol-4-yl)-5,6-dihydroxy-1H-indole-2-carboxylate when metal ions were added, but the 4-7'-linked dimer 7-(2-carboxylato-5,6-dihydroxy-1H-indol-4-yl)-5,6-dihydroxy-1H-indole-2-carboxylate when tyrosinase was added.

Defects in TYR result in various forms of albinism. Mutations in TYRP1 in mice result in brown fur, but mutations in the human gene result in a form of oculocutaneous albinism (OCA3).
